Circadian rhythm - fly - Muntiacus reevesi (Reeves' muntjac)
KEGG pathway mree04711
Organism: Muntiacus reevesi (Reeves' muntjac) (Eukaryotes > Animals > Mammals > Artiodactyla)
Derived from the reference map by orthology, which does not show that the pathway is active here.
Class: Organismal Systems > Environmental adaptation

[Interactions and regulation (reference wiring, genes placed by orthology)]
  Key: -> activation, -| inhibition, => induced expression, =| repressed expression, --- binding, -+- dissociation, ..> indirect effect, -/- lost interaction, ... state change.
  CSNK1E phosphorylates PER2
  PER2 -> the complex of CSNK1E + PER2
  the complex of CSNK1E + PER2 ... the complex of CSNK1E + PER2
  the complex of CSNK1E + PER2 ... the complex of CSNK1E + PER2
  the complex of CSNK1E + PER2 -| the complex of BMAL1 + CLOCK
  the complex of BMAL1 + CLOCK => PER2; HLF
  HLF => CLOCK; BMAL1
  the complex of LSM12 + ATXN2/ATXN2L -> PER2 (indirect effect)

[Genes]
  CLOCK (136152831): circadian locomoter output cycles kaput protein [K02223; EC 2.3.1.48]
  BMAL1 (136174042): aryl hydrocarbon receptor nuclear translocator-like protein 1 [K02296]
  PER2 (136155442): period circadian protein 2 [K02633]
  GSK3B (136173713): glycogen synthase kinase 3 beta [K03083; EC 2.7.11.26]
  CSNK1E (136173998): casein kinase 1, epsilon [K08960; EC 2.7.11.1]
  HLF (136149330): hepatic leukemia factor [K09057]
  ATXN2 (136145817): ataxin-2 [K23625]
  ATXN2L (136160639): ataxin-2 [K23625]
  LSM12 (136149386): protein LSM12 [K23643]
